Organism: Thalassospira mesophila. Proteins placed by automatic annotation (unreviewed entries).

Sub-pathway: (S)-lactate from pyruvate
Step 1 of 1: L-lactate dehydrogenase (EC 1.1.1.27). Genes: ldh (TMES_14350, A0A1Y2KY52)
  (S)-lactate + NAD(+) = pyruvate + NADH + H(+) [RHEA:23444]

Pathway: pyruvate fermentation to lactate (fermentation) in Thalassospira mesophila.
